Protein lipoylation via exogenous pathway in Aporhodopirellula rubra

Class: Protein modification. Proteins placed by automatic annotation (unreviewed entries).

Other members. Genes: FHS27_004647 (A0A7W5E251)
